coenzyme B/coenzyme M regeneration I (methanophenazine-dependent) in Hypericibacter adhaerens
Subsystem of Hypericibacter-adhaerens (paromita98/RECONSTRUCTION-OF-GENOME-SCALE-METABOLIC-MODEL), a genome-scale metabolic model of Hypericibacter adhaerens. It holds 3 reactions and 3 genes.

1. Coenzyme B:coenzyme M:methanophenazine oxidoreductase (rxn03126_c0), EC 1.8.98.1
   H+ + CoM-S-S-CoB + Dihydromethanophenazine -> CoM + HTP + Methanophenazine  (cytosol)
   Genes: NZ_CP042582_1_1961910_1960750

2. Coenzyme B:coenzyme M:methanophenazine oxidoreductase (chemiosmosis) (rxn90058_c0), EC 1.8.98.1
   3 H+ [cytosol] + CoM-S-S-CoB [cytosol] + Dihydromethanophenazine [cytosol] <-> CoM [cytosol] + HTP [cytosol] + Methanophenazine [cytosol] + 2 H+ [extracellular space]
   Genes: NZ_CP042582_1_1961910_1960750

3. Hydrogen:Coenzyme F420 oxidoreductase (rxn06299_c0), EC 1.12.98.1
   H2 + Coenzyme F420 -> Reduced coenzyme F420  (cytosol)
   Genes: NZ_CP042582_1_2230887_2229769 or NZ_CP042582_1_5178527_5177340

Genes: NZ_CP042582_1_1961910_1960750, NZ_CP042582_1_2230887_2229769, NZ_CP042582_1_5178527_5177340